Histidine metabolism - Corynebacterium ihumii
KEGG pathway cihu00340
Organism: Corynebacterium ihumii (Prokaryotes > Bacteria > Actinomycetota > Corynebacterium)
Derived from the reference map by orthology, which does not show that the pathway is active here.
Class: Metabolism > Amino acid metabolism

[Reactions]
  N-(5'-Phospho-D-1'-ribulosylformimino)-5-amino-1-(5''-phospho-D-ribosyl)-4-imidazolecarboxamide => D-erythro-1-(Imidazol-4-yl)glycerol 3-phosphate. N-(5'-Phospho-D-1'-ribulosylformimino)-5-amino-1-(5''-phospho-D-ribosyl)-4-imidazolecarboxamide + L-Glutamine <=> D-erythro-1-(Imidazol-4-yl)glycerol 3-phosphate + 1-(5'-Phosphoribosyl)-5-amino-4-imidazolecarboxamide + L-Glutamate (R04558, EC 4.3.2.10). Catalysed by imidazole glycerol-phosphate synthase subunit HisH: hisH (CIHUM_07235).
  3-(Imidazol-4-yl)-2-oxopropyl phosphate <=> L-Histidinol phosphate. L-Histidinol phosphate + 2-Oxoglutarate <=> 3-(Imidazol-4-yl)-2-oxopropyl phosphate + L-Glutamate (R03243, EC 2.6.1.9). Catalysed by histidinol-phosphate aminotransferase: pat (CIHUM_03880).
